MapMan bin: Chromatin organisation > nucleosome remodeling > other chromatin remodeling activities > Rad54-like group
Species: Brachypodium distachyon
Database: MapMan bin assignment (PLAZA 5.0)
Identifier: 12.4.8.1
Parent bin: Chromatin organisation > nucleosome remodeling > other chromatin remodeling activities
Child terms with annotated genes: Chromatin organisation > nucleosome remodeling > other chromatin remodeling activities > Rad54-like group > chromatin remodeling factor (RAD54) (1); Chromatin organisation > nucleosome remodeling > other chromatin remodeling activities > Rad54-like group > chromatin remodeling factor (ATRX) (1)

Chromatin organisation > nucleosome remodeling > other chromatin remodeling activities > Rad54-like group > chromatin remodeling factor (RAD54) (1):
LOC100831864

Chromatin organisation > nucleosome remodeling > other chromatin remodeling activities > Rad54-like group > chromatin remodeling factor (ATRX) (1):
- LOC100835235 (protein CHROMATIN REMODELING 20)
